DNA damage response > DNA damage sensing and signalling > DNA damage checkpoint activation > 9-1-1 DNA damage sensor complex > component RAD9
Lupinus albus, MapMan bin assignment (PLAZA 5.0)

Identifier: 14.1.3.2.1
Parent bin: DNA damage response > DNA damage sensing and signalling > DNA damage checkpoint activation > 9-1-1 DNA damage sensor complex

Genes assigned to this bin (1):
- Lalb_Chr18g0045721
